A KEGG organism pathway
Organism: Lysinibacillus louembei (Prokaryotes > Bacteria > Bacilli > Lysinibacillus)
Derived from the reference map by orthology, which does not show that the pathway is active here.

## Reactions
* 5-Oxopentanoate <=> Glutarate. 5-Oxopentanoate + NAD+ + H2O <=> Glutarate + NADH + H+ (R02401, EC 1.2.1.20). Catalysed by succinate-semialdehyde dehydrogenase / glutarate-semialdehyde dehydrogenase: R6U77_03750.
* Acetoacetyl-CoA => Acetyl-CoA. 2 Acetyl-CoA <=> CoA + Acetoacetyl-CoA (R00238, EC 2.3.1.9). Catalysed by acetyl-CoA C-acetyltransferase: R6U77_02330.
* L-Lysine <=> D-Lysine (R00460, EC 5.1.1.10). Catalysed by amino-acid racemase: R6U77_14925.
* [Dihydrolipoyllysine-residue succinyltransferase] S-glutaryldihydrolipoyllysine => Glutaryl-CoA. Glutaryl-CoA + Enzyme N6-(dihydrolipoyl)lysine <=> CoA + [Dihydrolipoyllysine-residue succinyltransferase] S-glutaryldihydrolipoyllysine (R02571, EC 2.3.1.61). Catalysed by 2-oxoglutarate dehydrogenase E2 component (dihydrolipoamide succinyltransferase): odhB (R6U77_15030).
* Enzyme N6-(dihydrolipoyl)lysine => Enzyme N6-(lipoyl)lysine. Enzyme N6-(dihydrolipoyl)lysine + NAD+ <=> Enzyme N6-(lipoyl)lysine + NADH + H+ (R07618, EC 1.8.1.4). Catalysed by dihydrolipoyl dehydrogenase: lpdA (R6U77_00220), lpdA (R6U77_13740), lpdA (R6U77_17410).
* D-Lysine <=> 6-Amino-2-oxohexanoate. D-Lysine + 2-Oxo acid <=> 6-Amino-2-oxohexanoate + D-Amino acid (R02851, EC 2.6.1.21). Catalysed by D-alanine transaminase: dat (R6U77_11745).

This pathway is Lysine degradation - Lysinibacillus louembei.
KEGG pathway llb00310
Class: Metabolism > Amino acid metabolism
